Protein biosynthesis > organelle machinery > plastidial ribosome > large ribosomal subunit proteome
Spirodela polyrhiza, MapMan bin assignment (PLAZA 5.0)

Identifier: 17.7.2.1
Parent bin: Protein biosynthesis > organelle machinery > plastidial ribosome
Child terms with annotated genes: Protein biosynthesis > organelle machinery > plastidial ribosome > large ribosomal subunit proteome > component psRPL1 (1); Protein biosynthesis > organelle machinery > plastidial ribosome > large ribosomal subunit proteome > component psRPL12 (1); Protein biosynthesis > organelle machinery > plastidial ribosome > large ribosomal subunit proteome > component psRPL13 (1); Protein biosynthesis > organelle machinery > plastidial ribosome > large ribosomal subunit proteome > component psRPL14 (1); Protein biosynthesis > organelle machinery > plastidial ribosome > large ribosomal subunit proteome > component psRPL16 (1); Protein biosynthesis > organelle machinery > plastidial ribosome > large ribosomal subunit proteome > component psRPL17 (1); Protein biosynthesis > organelle machinery > plastidial ribosome > large ribosomal subunit proteome > component psRPL18 (2); Protein biosynthesis > organelle machinery > plastidial ribosome > large ribosomal subunit proteome > component psRPL19 (1); Protein biosynthesis > organelle machinery > plastidial ribosome > large ribosomal subunit proteome > component psRPL20 (1); Protein biosynthesis > organelle machinery > plastidial ribosome > large ribosomal subunit proteome > component psRPL21 (1); Protein biosynthesis > organelle machinery > plastidial ribosome > large ribosomal subunit proteome > component psRPL2 (1); Protein biosynthesis > organelle machinery > plastidial ribosome > large ribosomal subunit proteome > component psRPL23 (1); Protein biosynthesis > organelle machinery > plastidial ribosome > large ribosomal subunit proteome > component psRPL24 (1); Protein biosynthesis > organelle machinery > plastidial ribosome > large ribosomal subunit proteome > component psRPL27 (1); Protein biosynthesis > organelle machinery > plastidial ribosome > large ribosomal subunit proteome > component psRPL28 (1); Protein biosynthesis > organelle machinery > plastidial ribosome > large ribosomal subunit proteome > component psRPL29 (1); Protein biosynthesis > organelle machinery > plastidial ribosome > large ribosomal subunit proteome > component psRPL31 (1); Protein biosynthesis > organelle machinery > plastidial ribosome > large ribosomal subunit proteome > component psRPL33 (1); Protein biosynthesis > organelle machinery > plastidial ribosome > large ribosomal subunit proteome > component psRPL34 (1); Protein biosynthesis > organelle machinery > plastidial ribosome > large ribosomal subunit proteome > component psRPL3 (1); Protein biosynthesis > organelle machinery > plastidial ribosome > large ribosomal subunit proteome > component psRPL35 (1); Protein biosynthesis > organelle machinery > plastidial ribosome > large ribosomal subunit proteome > component psRPL36 (1); Protein biosynthesis > organelle machinery > plastidial ribosome > large ribosomal subunit proteome > component psPSRP5 (1); Protein biosynthesis > organelle machinery > plastidial ribosome > large ribosomal subunit proteome > component psPSRP6 (1); Protein biosynthesis > organelle machinery > plastidial ribosome > large ribosomal subunit proteome > component psRPL4 (1); Protein biosynthesis > organelle machinery > plastidial ribosome > large ribosomal subunit proteome > component psRPL5 (1); Protein biosynthesis > organelle machinery > plastidial ribosome > large ribosomal subunit proteome > component psRPL6 (1); Protein biosynthesis > organelle machinery > plastidial ribosome > large ribosomal subunit proteome > component psRPL9 (1); Protein biosynthesis > organelle machinery > plastidial ribosome > large ribosomal subunit proteome > component psRPL10 or mtRPL10 (1); Protein biosynthesis > organelle machinery > plastidial ribosome > large ribosomal subunit proteome > component psRPL11 (1)

Protein biosynthesis > organelle machinery > plastidial ribosome > large ribosomal subunit proteome > component psRPL1 (1):
Spipo22G0002200

Protein biosynthesis > organelle machinery > plastidial ribosome > large ribosomal subunit proteome > component psRPL12 (1):
- Spipo14G0034700

Protein biosynthesis > organelle machinery > plastidial ribosome > large ribosomal subunit proteome > component psRPL13 (1):
- Spipo19G0002200

Protein biosynthesis > organelle machinery > plastidial ribosome > large ribosomal subunit proteome > component psRPL14 (1):
Spipo0G0159300

Protein biosynthesis > organelle machinery > plastidial ribosome > large ribosomal subunit proteome > component psRPL16 (1):
- Spipo0G0159400

Protein biosynthesis > organelle machinery > plastidial ribosome > large ribosomal subunit proteome > component psRPL17 (1):
- Spipo6G0056900

Protein biosynthesis > organelle machinery > plastidial ribosome > large ribosomal subunit proteome > component psRPL18 (2):
Spipo24G0014900 Spipo2G0069700

Protein biosynthesis > organelle machinery > plastidial ribosome > large ribosomal subunit proteome > component psRPL19 (1):
Spipo0G0073500

Protein biosynthesis > organelle machinery > plastidial ribosome > large ribosomal subunit proteome > component psRPL20 (1):
- Spipo0G0110300

Protein biosynthesis > organelle machinery > plastidial ribosome > large ribosomal subunit proteome > component psRPL21 (1):
Spipo4G0103400

Protein biosynthesis > organelle machinery > plastidial ribosome > large ribosomal subunit proteome > component psRPL2 (1):
Spipo0G0108700

Protein biosynthesis > organelle machinery > plastidial ribosome > large ribosomal subunit proteome > component psRPL23 (1):
Spipo0G0108600

Protein biosynthesis > organelle machinery > plastidial ribosome > large ribosomal subunit proteome > component psRPL24 (1):
- Spipo7G0010600

Protein biosynthesis > organelle machinery > plastidial ribosome > large ribosomal subunit proteome > component psRPL27 (1):
Spipo9G0060200

Protein biosynthesis > organelle machinery > plastidial ribosome > large ribosomal subunit proteome > component psRPL28 (1):
Spipo1G0008200

Protein biosynthesis > organelle machinery > plastidial ribosome > large ribosomal subunit proteome > component psRPL29 (1):
Spipo16G0045000

Protein biosynthesis > organelle machinery > plastidial ribosome > large ribosomal subunit proteome > component psRPL31 (1):
Spipo0G0021000

Protein biosynthesis > organelle machinery > plastidial ribosome > large ribosomal subunit proteome > component psRPL33 (1):
Spipo0G0110100

Protein biosynthesis > organelle machinery > plastidial ribosome > large ribosomal subunit proteome > component psRPL34 (1):
- Spipo22G0017000

Protein biosynthesis > organelle machinery > plastidial ribosome > large ribosomal subunit proteome > component psRPL3 (1):
- Spipo6G0023600

Protein biosynthesis > organelle machinery > plastidial ribosome > large ribosomal subunit proteome > component psRPL35 (1):
- Spipo12G0048900

Protein biosynthesis > organelle machinery > plastidial ribosome > large ribosomal subunit proteome > component psRPL36 (1):
- Spipo0G0159100

Protein biosynthesis > organelle machinery > plastidial ribosome > large ribosomal subunit proteome > component psPSRP5 (1):
Spipo29G0007500

Protein biosynthesis > organelle machinery > plastidial ribosome > large ribosomal subunit proteome > component psPSRP6 (1):
Spipo2G0107700

Protein biosynthesis > organelle machinery > plastidial ribosome > large ribosomal subunit proteome > component psRPL4 (1):
Spipo23G0005100

Protein biosynthesis > organelle machinery > plastidial ribosome > large ribosomal subunit proteome > component psRPL5 (1):
Spipo11G0021100

Protein biosynthesis > organelle machinery > plastidial ribosome > large ribosomal subunit proteome > component psRPL6 (1):
Spipo7G0016100

Protein biosynthesis > organelle machinery > plastidial ribosome > large ribosomal subunit proteome > component psRPL9 (1):
- Spipo17G0044700

Protein biosynthesis > organelle machinery > plastidial ribosome > large ribosomal subunit proteome > component psRPL10 or mtRPL10 (1):
Spipo22G0033800

Protein biosynthesis > organelle machinery > plastidial ribosome > large ribosomal subunit proteome > component psRPL11 (1):
- Spipo17G0023600
